Pyruvate fermentation in Winogradskyella aurantia

Class: Fermentation. Proteins placed by automatic annotation (unreviewed entries).

Sub-pathway: formate from pyruvate
Step 1 of 1: formate C-acetyltransferase (EC 2.3.1.54). Genes: CA834_10580 (A0A265US10)
  formate + acetyl-CoA = pyruvate + CoA [RHEA:11844]
